S-adenosyl-L-methionine biosynthesis in Neisseria cinerea

Class: Amino-acid biosynthesis. Proteins placed by automatic annotation (unreviewed entries).

Sub-pathway: S-adenosyl-L-methionine from L-methionine
Step 1 of 1: methionine adenosyltransferase (EC 2.5.1.6). Genes: metK (I6G28_07790, A0A7T3EU90)
  L-methionine + ATP + H2O = S-adenosyl-L-methionine + phosphate + diphosphate [RHEA:21080]
